A KEGG organism pathway
Organism: Streptomyces platensis (Prokaryotes > Bacteria > Actinomycetota > Streptomyces)
Derived from the reference map by orthology, which does not show that the pathway is active here.
Only part of this genome's gene assignments is listed here.

## Reaction sequence 1
1) 3-Phospho-D-glycerate => 3-Phosphonooxypyruvate. 3-Phospho-D-glycerate + NAD+ <=> 3-Phosphonooxypyruvate + NADH + H+ (R01513, EC 1.1.1.95). Catalysed by D-3-phosphoglycerate dehydrogenase / 2-oxoglutarate reductase: CP981_27430.
2) 3-Phosphonooxypyruvate => O-Phospho-L-serine. O-Phospho-L-serine + 2-Oxoglutarate <=> 3-Phosphonooxypyruvate + L-Glutamate (R04173, EC 2.6.1.52). Catalysed by phosphoserine aminotransferase: serC (CP981_23435).
3) O-Phospho-L-serine => L-Serine. O-Phospho-L-serine + H2O <=> L-Serine + Orthophosphate (R00582, EC 3.1.3.3). Catalysed by phosphoserine phosphatase: serB (CP981_09025), CP981_19885.

## Reaction sequence 2
1) 5-Amino-6-(1-D-ribitylamino)uracil => 5-Amino-5-(4-hydroxybenzyl)-6-(D-ribitylimino)-5,6-dihydrouracil. 5-Amino-6-(1-D-ribitylamino)uracil + L-Tyrosine + S-Adenosyl-L-methionine <=> 5-Amino-5-(4-hydroxybenzyl)-6-(D-ribitylimino)-5,6-dihydrouracil + Iminoglycine + L-Methionine + 5'-Deoxyadenosine (R12161, EC 2.5.1.147). Catalysed by FO synthase: CP981_16730.
2) 5-Amino-5-(4-hydroxybenzyl)-6-(D-ribitylimino)-5,6-dihydrouracil => 7,8-Didemethyl-8-hydroxy-5-deazariboflavin. 5-Amino-5-(4-hydroxybenzyl)-6-(D-ribitylimino)-5,6-dihydrouracil + S-Adenosyl-L-methionine <=> 7,8-Didemethyl-8-hydroxy-5-deazariboflavin + Ammonia + L-Methionine + 5'-Deoxyadenosine (R12162, EC 4.3.1.32). Catalysed by FO synthase: CP981_16730.
3) New starting compound: (2S)-2-Phospholactate => (2S)-Lactyl-2-diphospho-5'-guanosine. (2S)-2-Phospholactate + GTP <=> (2S)-Lactyl-2-diphospho-5'-guanosine + Diphosphate (R09397, EC 2.7.7.68). Catalysed by 2-phospho-L-lactate/phosphoenolpyruvate guanylyltransferase: cofC (CP981_27670).
4) (2S)-Lactyl-2-diphospho-5'-guanosine + 7,8-Didemethyl-8-hydroxy-5-deazariboflavin => Coenzyme F420-0. 7,8-Didemethyl-8-hydroxy-5-deazariboflavin + (2S)-Lactyl-2-diphospho-5'-guanosine <=> Coenzyme F420-0 + GMP (R09398, EC 2.7.8.28). Catalysed by LPPG:FO 2-phospho-L-lactate transferase: CP981_15390.
5) Coenzyme F420-0 => Coenzyme F420-1. Coenzyme F420-0 + GTP + L-Glutamate <=> Coenzyme F420-1 + GDP + Orthophosphate (R09399, EC 6.3.2.31). Catalysed by dehydro coenzyme F420 reductase / coenzyme F420-0:L-glutamate ligase / coenzyme F420-1:gamma-L-glutamate ligase: CP981_15395.
6) Coenzyme F420-1 => Coenzyme F420. Coenzyme F420-1 + GTP + L-Glutamate <=> Coenzyme F420 + GDP + Orthophosphate (R09400, EC 6.3.2.34). Catalysed by dehydro coenzyme F420 reductase / coenzyme F420-0:L-glutamate ligase / coenzyme F420-1:gamma-L-glutamate ligase: CP981_15395.

## Reaction sequence 3 (genes listed for only part of it)
1) Glycine => L-Serine. 5,10-Methylenetetrahydrofolate + Glycine + H2O <=> Tetrahydrofolate + L-Serine (R00945, EC 2.1.2.1). Catalysed by glycine hydroxymethyltransferase: CP981_24160, CP981_26600, CP981_27135.
2) L-Serine => Hydroxypyruvate. Reaction R00588.
3) Hydroxypyruvate => D-Glycerate. Reaction R01388.
4) D-Glycerate => 2-Phospho-D-glycerate. Reaction R08572.
5) 2-Phospho-D-glycerate <=> Phosphoenolpyruvate. 2-Phospho-D-glycerate <=> Phosphoenolpyruvate + H2O (R00658, EC 4.2.1.11). Catalysed by enolase 1/2/3: CP981_15765.
6) Phosphoenolpyruvate => Oxaloacetate. Orthophosphate + Oxaloacetate <=> H2O + Phosphoenolpyruvate + CO2 (R00345, EC 4.1.1.31). Catalysed by phosphoenolpyruvate carboxylase: CP981_15885.
7) Oxaloacetate => (S)-Malate. (S)-Malate + NAD+ <=> Oxaloacetate + NADH + H+ (R00342, EC 1.1.1.37). Catalysed by malate dehydrogenase: CP981_23930.
8) (S)-Malate => L-Malyl-CoA. Reaction R01256.
9) L-Malyl-CoA => Glyoxylate. L-Malyl-CoA <=> Acetyl-CoA + Glyoxylate (R00473, EC 4.1.3.24). Catalysed by malyl-CoA/(S)-citramalyl-CoA lyase: CP981_36035.
10) Glyoxylate => Glycine. Reaction R00588.

## Reaction sequence 4 (genes listed for only part of it)
1) D-Ribulose 5-phosphate + Formaldehyde => D-arabino-Hex-3-ulose 6-phosphate. Reaction R05338.
2) D-arabino-Hex-3-ulose 6-phosphate => D-Fructose 6-phosphate. Reaction R05339.
3) D-Fructose 6-phosphate => D-Fructose 1,6-bisphosphate. ATP + D-Fructose 6-phosphate <=> ADP + D-Fructose 1,6-bisphosphate (R00756, EC 2.7.1.11). Catalysed by ATP-dependent phosphofructokinase / diphosphate-dependent phosphofructokinase: CP981_10515, CP981_26910, CP981_35515.
4) D-Fructose 1,6-bisphosphate <=> D-Glyceraldehyde 3-phosphate. D-Fructose 1,6-bisphosphate <=> Glycerone phosphate + D-Glyceraldehyde 3-phosphate (R01068, EC 4.1.2.13). Catalysed by fructose-bisphosphate aldolase, class II: CP981_18595, CP981_32175.

## Further reactions
* Acetate <=> Acetyl phosphate. ATP + Acetate <=> ADP + Acetyl phosphate (R00315, EC 2.7.2.1). Catalysed by acetate kinase: CP981_26900.
* Acetyl phosphate <=> Acetyl-CoA. Acetyl-CoA + Orthophosphate <=> CoA + Acetyl phosphate (R00230, EC 2.3.1.8). Catalysed by phosphate acetyltransferase: CP981_26905.
* Acetate <=> Acetyl-CoA. ATP + Acetate + CoA <=> AMP + Diphosphate + Acetyl-CoA (R00235, EC 6.2.1.1). Catalysed by acetyl-CoA synthetase: acs (CP981_21385), CP981_30630.
* (2R)-3-Sulfolactate => 3-Sulfopyruvate. (2R)-3-Sulfolactate + NAD+ <=> 3-Sulfopyruvate + NADH + H+ (R07136, EC 1.1.1.37). Catalysed by malate dehydrogenase: CP981_23930.
* D-Fructose 1,6-bisphosphate => D-Fructose 6-phosphate. D-Fructose 1,6-bisphosphate + H2O <=> D-Fructose 6-phosphate + Orthophosphate (R00762, EC 3.1.3.11). Catalysed by fructose-1,6-bisphosphatase II: glpX (CP981_25140).
* L-Serine => 5,10-Methylenetetrahydromethanopterin. L-Serine + 5,6,7,8-Tetrahydromethanopterin <=> 5,10-Methylenetetrahydromethanopterin + Glycine + H2O (R09099, EC 2.1.2.1). Catalysed by glycine hydroxymethyltransferase: CP981_24160, CP981_26600, CP981_27135.
* 2-Phospho-D-glycerate <=> 3-Phospho-D-glycerate (R01518, EC 5.4.2.11). Catalysed by 2,3-bisphosphoglycerate-dependent phosphoglycerate mutase: CP981_22870; 2,3-bisphosphoglycerate-dependent phosphoglycerate mutase: CP981_06745.
* Phosphoenolpyruvate => Enolpyruvoyl-2-diphospho-5'-guanosine. Phosphoenolpyruvate + GTP <=> Enolpyruvoyl-2-diphospho-5'-guanosine + Diphosphate (R12646, EC 2.7.7.105). Catalysed by 2-phospho-L-lactate/phosphoenolpyruvate guanylyltransferase: cofC.
* Enolpyruvoyl-2-diphospho-5'-guanosine + 7,8-Didemethyl-8-hydroxy-5-deazariboflavin => Dehydro coenzyme F420-0. Enolpyruvoyl-2-diphospho-5'-guanosine + 7,8-Didemethyl-8-hydroxy-5-deazariboflavin <=> GMP + Dehydro coenzyme F420-0 (R12648, EC 2.7.8.28). Catalysed by LPPG:FO 2-phospho-L-lactate transferase: CP981_15390.
* Dehydro coenzyme F420-0 => Coenzyme F420-0. Coenzyme F420-0 + FMN <=> Dehydro coenzyme F420-0 + Reduced FMN (R12720, EC 1.3.8.17). Catalysed by dehydro coenzyme F420 reductase / coenzyme F420-0:L-glutamate ligase / coenzyme F420-1:gamma-L-glutamate ligase: CP981_15395.
* Formate => CO2. Formate + NAD+ <=> H+ + CO2 + NADH (R00519, EC 1.17.1.9). Catalysed by formate dehydrogenase: CP981_33365.
* Formaldehyde => Formate. Formaldehyde + NAD+ + H2O <=> Formate + NADH + H+ (R00604, EC 1.2.1.46). Catalysed by glutathione-independent formaldehyde dehydrogenase: CP981_02570.
* S-(Hydroxymethyl)glutathione => S-Formylglutathione. S-(Hydroxymethyl)glutathione + NAD+ <=> S-Formylglutathione + NADH + H+ (R06983, EC 1.1.1.284). Catalysed by S-(hydroxymethyl)glutathione dehydrogenase / alcohol dehydrogenase: CP981_08395, CP981_11640.

The pathway described above: Methane metabolism - Streptomyces platensis
KEGG pathway spla00680
Class: Metabolism > Energy metabolism

## Modules complete in this genome
* Serine biosynthesis, glycerate-3P => serine (M00020)
